Tricarboxylic acid cycle in Candidatus Hoaglandella endobia

Class: Carbohydrate metabolism. Proteins placed by automatic annotation (unreviewed entries).

Sub-pathway: isocitrate from oxaloacetate
Step 1 of 2: citrate synthase (unknown stereospecificity) (EC 2.3.3.16); citrate (Si)-synthase (EC 2.3.3.1). Genes: gltA (TPER_HE00256, A0A143WU04)
  oxaloacetate + acetyl-CoA + H2O = citrate + CoA + H(+) [RHEA:16845]
Step 2 of 2: aconitate hydratase (EC 4.2.1.3); 2-methylisocitrate dehydratase (EC 4.2.1.99). Genes: acnB (TPER_HE00361, A0A143WTV1)
  citrate = D-threo-isocitrate [RHEA:10336]
  (2S,3R)-3-hydroxybutane-1,2,3-tricarboxylate = 2-methyl-cis-aconitate + H2O [RHEA:17941]

Sub-pathway: succinate from succinyl-CoA (ligase route)
Step 1 of 1: succinate--CoA ligase (ADP-forming) (EC 6.2.1.5); succinate--CoA ligase (GDP-forming) (EC 6.2.1.4). Genes: sucD (TPER_HE00254, A0A143WTV0), sucC (TPER_HE00255, A0A143WWA0)
  succinate + ATP + CoA = succinyl-CoA + ADP + phosphate [RHEA:17661]
  GTP + succinate + CoA = succinyl-CoA + GDP + phosphate [RHEA:22120]
